Pathway: Fatty acid biosynthesis - Lactobacillus gasseri ATCC 33323
KEGG pathway lga00061
Organism: Lactobacillus gasseri ATCC 33323 (Prokaryotes > Bacteria > Bacilli > Lactobacillus)
Derived from the reference map by orthology, which does not show that the pathway is active here.
Class: Metabolism > Lipid metabolism

Reactions
  Acetoacetyl-[acp] <=> (3R)-3-Hydroxybutanoyl-[acyl-carrier protein]. (3R)-3-Hydroxybutanoyl-[acyl-carrier protein] + NADP+ <=> Acetoacetyl-[acp] + NADPH + H+ (R04533, EC 1.1.1.100). Catalysed by 3-oxoacyl-[acyl-carrier protein] reductase: LGAS_1341.
  3-Oxohexanoyl-[acp] <=> (3R)-3-Hydroxyhexanoyl-[acyl-carrier protein]. (3R)-3-Hydroxyhexanoyl-[acyl-carrier protein] + NADP+ <=> 3-Oxohexanoyl-[acp] + NADPH + H+ (R04953, EC 1.1.1.100). Catalysed by 3-oxoacyl-[acyl-carrier protein] reductase: LGAS_1341.
  3-Oxooctanoyl-[acp] <=> (3R)-3-Hydroxyoctanoyl-[acyl-carrier protein]. (3R)-3-Hydroxyoctanoyl-[acyl-carrier protein] + NADP+ <=> 3-Oxooctanoyl-[acp] + NADPH + H+ (R04536, EC 1.1.1.100). Catalysed by 3-oxoacyl-[acyl-carrier protein] reductase: LGAS_1341.
  3-Oxodecanoyl-[acp] <=> (3R)-3-Hydroxydecanoyl-[acyl-carrier protein]. (3R)-3-Hydroxydecanoyl-[acyl-carrier protein] + NADP+ <=> 3-Oxodecanoyl-[acp] + NADPH (R04534, EC 1.1.1.100). Catalysed by 3-oxoacyl-[acyl-carrier protein] reductase: LGAS_1341.
  3-Oxododecanoyl-[acp] <=> (3R)-3-Hydroxydodecanoyl-[acyl-carrier protein]. (3R)-3-Hydroxydodecanoyl-[acyl-carrier protein] + NADP+ <=> 3-Oxododecanoyl-[acp] + NADPH + H+ (R04964, EC 1.1.1.100). Catalysed by 3-oxoacyl-[acyl-carrier protein] reductase: LGAS_1341.
  3-Oxotetradecanoyl-[acp] <=> (3R)-3-Hydroxytetradecanoyl-[acyl-carrier protein]. (3R)-3-Hydroxytetradecanoyl-[acyl-carrier protein] + NADP+ <=> 3-Oxotetradecanoyl-[acp] + NADPH + H+ (R04566, EC 1.1.1.100). Catalysed by 3-oxoacyl-[acyl-carrier protein] reductase: LGAS_1341.
  3-Oxohexadecanoyl-[acp] <=> (3R)-3-Hydroxypalmitoyl-[acyl-carrier protein]. (3R)-3-Hydroxypalmitoyl-[acyl-carrier protein] + NADP+ <=> 3-Oxohexadecanoyl-[acp] + NADPH + H+ (R04543, EC 1.1.1.100). Catalysed by 3-oxoacyl-[acyl-carrier protein] reductase: LGAS_1341.
  3-Oxoacyl-[acyl-carrier protein] <=> (3R)-3-Hydroxyacyl-[acyl-carrier protein]. (3R)-3-Hydroxyacyl-[acyl-carrier protein] + NADP+ <=> 3-Oxoacyl-[acyl-carrier protein] + NADPH + H+ (R02767, EC 1.1.1.100). Catalysed by 3-oxoacyl-[acyl-carrier protein] reductase: LGAS_1341.
  3-Oxostearoyl-[acp] <=> (3R)-3-Hydroxyoctadecanoyl-[acyl-carrier protein]. 3-Oxostearoyl-[acp] + NADPH + H+ <=> (3R)-3-Hydroxyoctadecanoyl-[acyl-carrier protein] + NADP+ (R07763, EC 1.1.1.100). Catalysed by 3-oxoacyl-[acyl-carrier protein] reductase: LGAS_1341.

Other genes on the map
  LGAS_0773: Acyl carrier protein [K02078]
